Carbon fixation in photosynthetic organisms - Owenweeksia hongkongensis
KEGG pathway oho00710
Organism: Owenweeksia hongkongensis (Prokaryotes > Bacteria > Bacteroidota > Owenweeksia)
Projected from a reference pathway through KEGG orthologs, so not all of it need apply to this organism.
Class: Metabolism > Energy metabolism

[Reductive pentose phosphate cycle (Calvin cycle) (module M00165, partly present)]
1) CO2 + D-Ribulose 1,5-bisphosphate => 3-Phospho-D-glycerate. Reaction R00024. No gene is listed for this step.
2) 3-Phospho-D-glycerate => 3-Phospho-D-glyceroyl phosphate. ATP + 3-Phospho-D-glycerate <=> ADP + 3-Phospho-D-glyceroyl phosphate (R01512, EC 2.7.2.3). Catalysed by phosphoglycerate kinase: Oweho_2346.
3) 3-Phospho-D-glyceroyl phosphate => D-Glyceraldehyde 3-phosphate. D-Glyceraldehyde 3-phosphate + Orthophosphate + NAD+ <=> 3-Phospho-D-glyceroyl phosphate + NADH + H+ (R01061, EC 1.2.1.12). Catalysed by glyceraldehyde 3-phosphate dehydrogenase (phosphorylating): Oweho_1015, Oweho_1330, Oweho_3507.
4) D-Glyceraldehyde 3-phosphate <=> Glycerone phosphate (R01015, EC 5.3.1.1). Catalysed by triosephosphate isomerase (TIM): Oweho_3349.
5) D-Glyceraldehyde 3-phosphate + Glycerone phosphate => D-Fructose 1,6-bisphosphate. D-Fructose 1,6-bisphosphate <=> Glycerone phosphate + D-Glyceraldehyde 3-phosphate (R01068, EC 4.1.2.13). Catalysed by fructose-bisphosphate aldolase, class I: Oweho_1514.
6) D-Fructose 1,6-bisphosphate => D-Fructose 6-phosphate. D-Fructose 1,6-bisphosphate + H2O <=> D-Fructose 6-phosphate + Orthophosphate (R00762, EC 3.1.3.11). Catalysed by fructose-1,6-bisphosphatase I: Oweho_1688.
7) D-Fructose 6-phosphate + D-Glyceraldehyde 3-phosphate <=> D-Erythrose 4-phosphate + D-Xylulose 5-phosphate (R01067, EC 2.2.1.1). Catalysed by transketolase: Oweho_1340, Oweho_1342.
8) D-Erythrose 4-phosphate + Glycerone phosphate => Sedoheptulose 1,7-bisphosphate. Sedoheptulose 1,7-bisphosphate <=> Glycerone phosphate + D-Erythrose 4-phosphate (R01829, EC 4.1.2.13). Catalysed by fructose-bisphosphate aldolase, class I: Oweho_1514.
9) From the product of step 7: D-Erythrose 4-phosphate + D-Fructose 6-phosphate => Sedoheptulose 7-phosphate + D-Glyceraldehyde 3-phosphate. Sedoheptulose 7-phosphate + D-Glyceraldehyde 3-phosphate <=> D-Erythrose 4-phosphate + D-Fructose 6-phosphate (R08575, EC 2.2.1.2). Catalysed by transaldolase: Oweho_0858.
10) From the product of step 8: Sedoheptulose 1,7-bisphosphate => Sedoheptulose 7-phosphate. Reaction R01845. No gene is listed for this step.
11) Sedoheptulose 7-phosphate + D-Glyceraldehyde 3-phosphate <=> D-Ribose 5-phosphate + D-Xylulose 5-phosphate (R01641, EC 2.2.1.1). Catalysed by transketolase: Oweho_1340, Oweho_1342.
12) D-Ribose 5-phosphate <=> D-Ribulose 5-phosphate (R01056, EC 5.3.1.6). Catalysed by ribose 5-phosphate isomerase B: Oweho_2307.
13) From the product of step 11: D-Xylulose 5-phosphate => D-Ribulose 5-phosphate. D-Ribulose 5-phosphate <=> D-Xylulose 5-phosphate (R01529, EC 5.1.3.1). Catalysed by ribulose-phosphate 3-epimerase: Oweho_1519.
14) D-Ribulose 5-phosphate => D-Ribulose 1,5-bisphosphate. Reaction R01523. No gene is listed for this step.

[Further reactions]
- Oxaloacetate => (S)-Malate. (S)-Malate + NAD+ <=> Oxaloacetate + NADH + H+ (R00342, EC 1.1.1.37). Catalysed by malate dehydrogenase: Oweho_0241.
- Oxaloacetate => Phosphoenolpyruvate. ATP + Oxaloacetate <=> ADP + Phosphoenolpyruvate + CO2 (R00341, EC 4.1.1.49). Catalysed by phosphoenolpyruvate carboxykinase (ATP): Oweho_3163.
- (S)-Malate <=> Pyruvate + CO2. (S)-Malate + NADP+ <=> Pyruvate + CO2 + NADPH + H+ (R00216, EC 1.1.1.40). Catalysed by malate dehydrogenase (oxaloacetate-decarboxylating)(NADP+): Oweho_2753.
